immunodeficiency 109
Mus musculus, Rat Genome Database disease ontology annotations

A primary immunodeficiency disease that is characterized by onset of recurrent sinopulmonary infections in childhood and that has material basis in homozygous mutation in the TNFRSF9 gene on chromosome 1p36.

Identifier: DOID:0061078
Synonyms: IMD109; immunodeficiency-109 with EBV-induced lymphoproliferation; immunodeficiency-109 with Epstein-Barr virus (EBV)-induced lymphoproliferation; immunodeficiency 109 with lymphoproliferation
Parent terms: is a autosomal recessive disease; is a primary immunodeficiency disease
Evidence codes: ISO sequence orthology

Genes annotated directly (1):
- Tnfrsf9 (tumor necrosis factor receptor superfamily, member 9): ISO from OMIM; ISO from ClinVar PMID:17576681
